CTP biosynthesis via de novo pathway in Alkanindiges hydrocarboniclasticus

Class: Pyrimidine metabolism. Proteins placed by automatic annotation (unreviewed entries).

Sub-pathway: UDP from UMP (UMPK route)
Step 1 of 1: UMP kinase (EC 2.7.4.22). Genes: pyrH (BKE30_12040, A0A1S8CTS3)
  UMP + ATP = UDP + ADP [RHEA:24400]

Sub-pathway: CTP from UDP
Step 2 of 2: CTP synthase (glutamine hydrolyzing) (EC 6.3.4.2). Genes: pyrG (BKE30_11630, A0A1S8CU28)
  UTP + L-glutamine + ATP + H2O = CTP + L-glutamate + ADP + phosphate + 2 H(+) [RHEA:26426]
  UTP + NH4(+) + ATP = CTP + ADP + phosphate + 2 H(+) [RHEA:16597]
  L-glutamine + H2O = L-glutamate + NH4(+) [RHEA:15889]
